A KEGG organism pathway
Organism: Panicum virgatum (switchgrass) (Eukaryotes > Plants > Monocots > Grass family)
Genes are placed on KEGG's reference pathway by orthology. The organism may not use every step.

Reaction sequence 1:
Step 1: 5-Phospho-alpha-D-ribose 1-diphosphate <=> 1-(5-Phospho-D-ribosyl)-ATP. 1-(5-Phospho-D-ribosyl)-ATP + Diphosphate <=> ATP + 5-Phospho-alpha-D-ribose 1-diphosphate (R01071, EC 2.4.2.17). Catalysed by ATP phosphoribosyltransferase: 120661050, 120691379, 120647405, 120682830.
Step 2: 1-(5-Phospho-D-ribosyl)-ATP => Phosphoribosyl-AMP. 1-(5-Phospho-D-ribosyl)-ATP + H2O <=> Phosphoribosyl-AMP + Diphosphate (R04035, EC 3.6.1.31). Catalysed by phosphoribosyl-AMP cyclohydrolase / phosphoribosyl-ATP pyrophosphohydrolase: 120673506, 120706544.
Step 3: Phosphoribosyl-AMP => 5-(5-Phospho-D-ribosylaminoformimino)-1-(5-phosphoribosyl)-imidazole-4-carboxamide. Phosphoribosyl-AMP + H2O <=> 5-(5-Phospho-D-ribosylaminoformimino)-1-(5-phosphoribosyl)-imidazole-4-carboxamide (R04037, EC 3.5.4.19). Catalysed by phosphoribosyl-AMP cyclohydrolase / phosphoribosyl-ATP pyrophosphohydrolase: 120673506, 120706544.
Step 4: 5-(5-Phospho-D-ribosylaminoformimino)-1-(5-phosphoribosyl)-imidazole-4-carboxamide <=> N-(5'-Phospho-D-1'-ribulosylformimino)-5-amino-1-(5''-phospho-D-ribosyl)-4-imidazolecarboxamide (R04640, EC 5.3.1.16). Catalysed by phosphoribosylformimino-5-aminoimidazole carboxamide ribotide isomerase: 120665553, 120698779.
Step 5: N-(5'-Phospho-D-1'-ribulosylformimino)-5-amino-1-(5''-phospho-D-ribosyl)-4-imidazolecarboxamide => D-erythro-1-(Imidazol-4-yl)glycerol 3-phosphate. N-(5'-Phospho-D-1'-ribulosylformimino)-5-amino-1-(5''-phospho-D-ribosyl)-4-imidazolecarboxamide + L-Glutamine <=> D-erythro-1-(Imidazol-4-yl)glycerol 3-phosphate + 1-(5'-Phosphoribosyl)-5-amino-4-imidazolecarboxamide + L-Glutamate (R04558, EC 4.3.2.10). Catalysed by imidazole glycerol-phosphate synthase: 120689684, 120652967.
Step 6: D-erythro-1-(Imidazol-4-yl)glycerol 3-phosphate => 3-(Imidazol-4-yl)-2-oxopropyl phosphate. D-erythro-1-(Imidazol-4-yl)glycerol 3-phosphate <=> 3-(Imidazol-4-yl)-2-oxopropyl phosphate + H2O (R03457, EC 4.2.1.19). Catalysed by imidazoleglycerol-phosphate dehydratase: 120670888, 120641794, 120682927.
Step 7: 3-(Imidazol-4-yl)-2-oxopropyl phosphate <=> L-Histidinol phosphate. L-Histidinol phosphate + 2-Oxoglutarate <=> 3-(Imidazol-4-yl)-2-oxopropyl phosphate + L-Glutamate (R03243, EC 2.6.1.9). Catalysed by histidinol-phosphate aminotransferase: 120656981, 120649817.
Step 8: L-Histidinol phosphate => L-Histidinol. L-Histidinol phosphate + H2O <=> L-Histidinol + Orthophosphate (R03013, EC 3.1.3.15). Catalysed by inositol-phosphate phosphatase / L-galactose 1-phosphate phosphatase / histidinol-phosphatase: 120706421.
Step 9: L-Histidinol => L-Histidinal. L-Histidinol + NAD+ <=> L-Histidinal + NADH + H+ (R03012, EC 1.1.1.23). Catalysed by histidinol dehydrogenase: 120690736, 120649545.
Step 10: L-Histidinal => L-Histidine. L-Histidinal + H2O + NAD+ <=> L-Histidine + NADH + H+ (R01163, EC 1.1.1.23). Catalysed by histidinol dehydrogenase: 120690736, 120649545.

Further reactions:
Imidazole-4-acetaldehyde => Imidazole-4-acetate. Imidazole-4-acetaldehyde + NAD+ + H2O <=> Imidazole-4-acetate + NADH + H+ (R04065, EC 1.2.1.3). Catalysed by aldehyde dehydrogenase (NAD+): 120640655, 120685688, 120641383, 120656625, 120657119, 120703420, 120643849, 120696860, 120710971, 120682871, 120669652; aldehyde dehydrogenase family 7 member A1: 120660777, 120679927.
Carnosine => beta-Alanyl-N(pi)-methyl-L-histidine. S-Adenosyl-L-methionine + Carnosine <=> S-Adenosyl-L-homocysteine + beta-Alanyl-N(pi)-methyl-L-histidine (R02144, EC 2.1.1.22). Catalysed by carnosine N-methyltransferase: 120699519, 120664961, 120666238, 120698155.

This pathway is Histidine metabolism - Panicum virgatum (switchgrass).
KEGG pathway pvir00340
Class: Metabolism > Amino acid metabolism

Modules complete in this genome:
Histidine biosynthesis, PRPP => histidine (M00026)
